L-serine biosynthesis in Arachis duranensis

Class: Amino-acid biosynthesis. Proteins placed by automatic annotation (unreviewed entries).

Sub-pathway: L-serine from 3-phospho-D-glycerate
Step 1 of 3: phosphoglycerate dehydrogenase (EC 1.1.1.95). Genes: LOC107459550 (A0A6P4BY70), LOC107467304 (A0A6P4C395), LOC107482499 (A0A6P4CX86)
  (2R)-3-phosphoglycerate + NAD(+) = 3-phosphooxypyruvate + NADH + H(+) [RHEA:12641]
Step 2 of 3: phosphoserine transaminase (EC 2.6.1.52). Genes: LOC107487412 (A0A6P4D7C4)
  O-phospho-L-serine + 2-oxoglutarate = 3-phosphooxypyruvate + L-glutamate [RHEA:14329]
  4-(phosphooxy)-L-threonine + 2-oxoglutarate = (R)-3-hydroxy-2-oxo-4-phosphooxybutanoate + L-glutamate [RHEA:16573]
